Carbon fixation pathways in prokaryotes - Thermosipho melanesiensis
KEGG pathway tme00720
Organism: Thermosipho melanesiensis (Prokaryotes > Bacteria > Thermotogota > Thermosipho)
The steps and any description are KEGG's general ones. This genome's genes are matched to them by orthology.
Class: Metabolism > Energy metabolism

Carbon fixation is an important pathway for autotrophs living in various environments. Plants and cyanobacteria fix CO2 as organic compounds using solar energy mainly by the reductive pentose phosphate cycle (also called Calvin cycle, Calvin-Benson cycle, or Calvin-Benson-Bassham cycle). There are, at least, five additional carbon fixation pathways known to exist in autotrophic bacteria and archaea, which differ in reducing compounds, energy source, and oxygen sensitivity of enzymes. (i) The reductive citric acid cycle (Arnon-Buchanan cycle) is found in microaerophiles and anaerobes, such as green sulfur bacteria. In one complete turn of this cycle, four molecules of CO2 are fixed by the enzymes that are sensitive to oxygen, resulting in the production of one molecule of oxaloacetate, which is itself an intermediate of the cycle. (ii) The reductive acetyl-CoA pathway (Wood-Ljungdahl pathway) is found in strictly anaerobic bacteria and archaea (Proteobacteria, Planctomycetes, Spirochaetes, and Euryarchaeota), some of which are methane-forming. A bifunctional enzyme, carbon monoxide dehydrogenase/acetyl-CoA synthase, catalyzes the reactions from CO2 to CO and from CO2 to a methyl group, and then to generate acetyl-CoA. (iii) The 3-hydroxypropionate bicycle is found in some green non-sulphur bacteria of the family Chloroflexaceae. In one complete turn of this bicycle, three molecules of bicarbonate are converted into one molecule of pyruvate. In addition, this bicycle provides the secondary benefit of useful intermediates for biosynthesis: acetyl-CoA, glyoxylate, and succinyl-CoA. (iv) The hydroxypropionate-hydroxybutyrate cycle is found in aerobic Crenarchaeota, Acidianus, Metallosphaera, and Sulfolobales. Some of the intermediates and the carboxylation reactions are the same as in the 3-hydroxypropionate bicycle. One complete turn of this cycle generates two molecules of acetyl-CoA, one of which is reutilized in the the cycle and the other is removed for cell material biosynthesis. (v) The dicarboxylate-hydroxybutyrate cycle was named after its intermediates: succinate (a kind of dicarboxylate) and hydroxybutyrate. This cycle has been found only in Ignicoccus hospitals, a strictly anaerobic hyperthermophilic archaea. Recent genome study suggests that this cycle may exist in Desulfurococcales (to which Ignicoccus belongs) and Thermoproteales (a taxon close to the origin of archaea). The first half of the cycle, from acetyl-CoA to succinate-CoA, corresponds to the reductive citric acid cycle and the latter half of the cycle, from succinate-CoA to two molecules of acetyl-CoA, corresponds to the hydroxypropionate-hydroxybutyrate cycle.

Phosphate acetyltransferase-acetate kinase pathway, acetyl-CoA => acetate (module M00579, complete in this genome):
Step 1: Acetyl-CoA <=> Acetyl phosphate. Acetyl-CoA + Orthophosphate <=> CoA + Acetyl phosphate (R00230, EC 2.3.1.8). Catalysed by putative phosphotransacetylase: Tmel_0798.
Step 2: Acetyl phosphate <=> Acetate. ATP + Acetate <=> ADP + Acetyl phosphate (R00315, EC 2.7.2.1). Catalysed by acetate kinase: Tmel_1271.

Further reactions:
- (S)-Methylmalonyl-CoA => (R)-Methylmalonyl-CoA. (R)-Methylmalonyl-CoA <=> (S)-Methylmalonyl-CoA (R02765, EC 5.1.99.1). Catalysed by methylmalonyl-CoA/ethylmalonyl-CoA epimerase: Tmel_0586.
- (R)-Methylmalonyl-CoA <=> Succinyl-CoA (R00833, EC 5.4.99.2). Catalysed by methylmalonyl-CoA mutase, N-terminal domain: Tmel_1860; methylmalonyl-CoA mutase, C-terminal domain: Tmel_0582.
- Acetoacetyl-CoA => Acetyl-CoA. 2 Acetyl-CoA <=> CoA + Acetoacetyl-CoA (R00238, EC 2.3.1.9). Catalysed by acetyl-CoA C-acetyltransferase: Tmel_1134.
- Acetyl-CoA => Pyruvate. 2 Reduced ferredoxin + Acetyl-CoA + CO2 + 2 H+ <=> 2 Oxidized ferredoxin + Pyruvate + CoA (R01196, EC 1.2.7.1, 1.2.7.11). Catalysed by pyruvate ferredoxin oxidoreductase alpha subunit: Tmel_0342; pyruvate ferredoxin oxidoreductase beta subunit: Tmel_0343; pyruvate ferredoxin oxidoreductase delta subunit: Tmel_0341; pyruvate ferredoxin oxidoreductase gamma subunit: Tmel_0340; 2-oxoglutarate/2-oxoacid ferredoxin oxidoreductase subunit alpha: Tmel_0104, Tmel_1896; 2-oxoglutarate/2-oxoacid ferredoxin oxidoreductase subunit beta: Tmel_0103, Tmel_1767.
- Pyruvate => Phosphoenolpyruvate. ATP + Pyruvate + Orthophosphate <=> AMP + Phosphoenolpyruvate + Diphosphate (R00206, EC 2.7.9.1). Catalysed by pyruvate, orthophosphate dikinase: Tmel_0158.
- Succinate => Succinyl-CoA. ATP + Succinate + CoA <=> ADP + Orthophosphate + Succinyl-CoA (R00405, EC 6.2.1.5). Catalysed by succinyl-CoA synthetase alpha subunit: Tmel_1871; succinyl-CoA synthetase beta subunit: Tmel_1870.
- Succinyl-CoA => 2-Oxoglutarate. 2 Reduced ferredoxin + Succinyl-CoA + CO2 + 2 H+ <=> 2 Oxidized ferredoxin + 2-Oxoglutarate + CoA (R01197, EC 1.2.7.11, 1.2.7.3). Catalysed by 2-oxoglutarate/2-oxoacid ferredoxin oxidoreductase subunit alpha: Tmel_0104, Tmel_1896; 2-oxoglutarate/2-oxoacid ferredoxin oxidoreductase subunit beta: Tmel_0103, Tmel_1767; 2-oxoglutarate ferredoxin oxidoreductase subunit delta: Tmel_1897, Tmel_0105; 2-oxoglutarate ferredoxin oxidoreductase subunit gamma: Tmel_1768, Tmel_0102.
- Formate + Tetrahydrofolate => 10-Formyltetrahydrofolate. Tetrahydrofolate + Formate + ATP <=> ADP + Orthophosphate + 10-Formyltetrahydrofolate (R00943, EC 6.3.4.3). Catalysed by formate--tetrahydrofolate ligase: Tmel_0304.
- 10-Formyltetrahydrofolate => 5,10-Methenyltetrahydrofolate. 5,10-Methenyltetrahydrofolate + H2O <=> 10-Formyltetrahydrofolate + H+ (R01655, EC 3.5.4.9). Catalysed by methylenetetrahydrofolate dehydrogenase (NADP+) / methenyltetrahydrofolate cyclohydrolase: Tmel_1907; methenyltetrahydrofolate cyclohydrolase: Tmel_1415.
- 5,10-Methenyltetrahydrofolate => 5,10-Methylenetetrahydrofolate. 5,10-Methylenetetrahydrofolate + NADP+ <=> 5,10-Methenyltetrahydrofolate + NADPH (R01220, EC 1.5.1.5). Catalysed by methylenetetrahydrofolate dehydrogenase (NADP+) / methenyltetrahydrofolate cyclohydrolase: Tmel_1907.
- 5,10-Methylenetetrahydrofolate => 5-Methyltetrahydrofolate. 5-Methyltetrahydrofolate + NAD+ <=> 5,10-Methylenetetrahydrofolate + NADH + H+ (R07168, EC 1.5.1.54). Catalysed by methylenetetrahydrofolate reductase (NADH): Tmel_0731.

Modules complete in this genome:
- Phosphate acetyltransferase-acetate kinase pathway, acetyl-CoA => acetate (M00579)
